Organism: Manihot esculenta
Source: CassavaCyc enzyme list, placed on PMN pathways by enzyme name (computationally predicted pathway/genome database)

Reactions in order:
1. H+ + prenyl diphosphate + ATP => N6-(Δ2-isopentenyl)-adenosine 5'-triphosphate + diphosphate (EC 2.5.1.112)
   enzyme: dimethylallyl-diphosphate:ATP dimethylallyltransferase, encoded by Manes.15G148500, Manes.05G074300, Manes.03G185000, Manes.06G067100, Manes.01G209100, Manes.15G022800, Manes.14G103300
2. N6-(Δ2-isopentenyl)-adenosine 5'-triphosphate + dioxygen + a reduced [NADPH-hemoprotein reductase] => trans-zeatin riboside triphosphate + an oxidized [NADPH-hemoprotein reductase] + H2O (EC 1.14.14)
   enzyme: isopentenyladenosine-5'-triphosphate-hydroxylase, encoded by Manes.01G109800, Manes.06G148300, Manes.14G025100, Manes.02G068100
3. trans-zeatin riboside triphosphate + H2O => 2 H+ + trans-zeatin riboside diphosphate + phosphate
   no enzyme is linked to this step in the database
4. prenyl diphosphate + ADP => N6-(Δ2-isopentenyl)-adenosine 5'-diphosphate + diphosphate (EC 2.5.1.112)
   enzyme: dimethylallyl-diphosphate:ADP dimethylallyltransferase, encoded by Manes.15G148500, Manes.05G074300, Manes.03G185000, Manes.06G067100, Manes.01G209100, Manes.15G022800, Manes.14G103300
5. N6-(Δ2-isopentenyl)-adenosine 5'-diphosphate + dioxygen + a reduced [NADPH-hemoprotein reductase] => trans-zeatin riboside diphosphate + an oxidized [NADPH-hemoprotein reductase] + H2O (EC 1.14.14)
   enzyme: isopentenyladenosine-5'-diphosphate-hydroxylase, encoded by Manes.01G109800, Manes.06G148300, Manes.14G025100, Manes.02G068100
6. trans-zeatin riboside diphosphate + H2O => H+ + trans-zeatin riboside monophosphate + phosphate
   no enzyme is linked to this step in the database
   follows step 3
7. prenyl diphosphate + AMP => N6-(Δ2-isopentenyl)-adenosine 5'-monophosphate + diphosphate (EC 2.5.1.27)
   enzyme: dimethylallyl-diphosphate:AMP dimethylallyltransferase, encoded by Manes.15G148500, Manes.05G074300, Manes.03G185000, Manes.06G067100, Manes.01G209100, Manes.15G022800, Manes.14G103300
8. N6-(Δ2-isopentenyl)-adenosine 5'-monophosphate + dioxygen + a reduced [NADPH-hemoprotein reductase] => trans-zeatin riboside monophosphate + an oxidized [NADPH-hemoprotein reductase] + H2O (EC 1.14.14)
   enzyme: N6-(dimethylallyl)adenosine 5'-phosphate-hydroxylase, encoded by Manes.01G109800, Manes.06G148300, Manes.14G025100, Manes.02G068100
9. trans-zeatin riboside monophosphate + H2O => trans-zeatin + D-ribofuranose 5-phosphate
   enzyme: trans-zeatin riboside monophosphate phosphoribohydrolase, encoded by Manes.15G108000, Manes.10G141200, Manes.11G106000, Manes.05G135800, Manes.11G147200, Manes.05G148900, Manes.03G049900, Manes.16G082100, Manes.03G098912, Manes.04G019300, Manes.18G014900, Manes.09G047400, Manes.04G068000, Manes.09G068100, Manes.07G006800, Manes.08G007800, Manes.08G031900
   follows step 6
10. N6-(Δ2-isopentenyl)-adenosine 5'-monophosphate + H2O => D-ribofuranose 5-phosphate + N6-dimethylallyladenine (EC 3.2.2)
   no enzyme is linked to this step in the database
   follows step 7
11. N6-dimethylallyladenine + H2O + an oxidized electron carrier => trans-zeatin + a reduced two electron carrier
   no enzyme is linked to this step in the database

Genes (28): Manes.15G148500, Manes.05G074300, Manes.03G185000, Manes.06G067100, Manes.01G209100, Manes.15G022800, Manes.14G103300, Manes.01G109800, Manes.06G148300, Manes.14G025100, Manes.02G068100, Manes.15G108000, Manes.10G141200, Manes.11G106000, Manes.05G135800, Manes.11G147200, Manes.05G148900, Manes.03G049900, Manes.16G082100, Manes.03G098912, Manes.04G019300, Manes.18G014900, Manes.09G047400, Manes.04G068000, Manes.09G068100, Manes.07G006800, Manes.08G007800, Manes.08G031900

This is the pathway trans-zeatin biosynthesis

Identifier: PWY-2681
Synonyms: trans-cytokinin biosynthesis; AMP-dependent cytokinin biosynthesis
Pathway class: Cytokinin Biosynthesis
Evidence in the reference record: computational

Summary (from the reference record of this pathway):
General Background Cytokinins play important physiological roles in plants, from promotion of cell division, to release of lateral buds from apical dominance or delay of senescence. Although their biological activity, signal transduction and metabolism have long been studied, much remains to be uncovered of their genetics and biosynthesis [PMID 11337393]. The natural cytokinins are adenine derivatives and can be classified by the configuration of their N6-side chain as either isoprenoid or aromatic cytokinins. The most prevalent cytokinins by far are those with an unsaturated isoprenoid side chain, and in particular those with a trans-hydroxylated N6-side chain, such as trans-zeatin and its derivatives. In terms of biological activity, it would seem that, at least in the plant Arabidopsis thaliana, two cytokinin species: trans-zeatin (tZ) and N6-dimethylallyladenine (iP), are considered to be active forms. By contrast, cis-zeatin (cZ) exhibits only low or no activity in this plant. It has been suggested that cis-zeatin might contribute to the synthesis of trans-zeatin through interconversion by a zeatin cis-trans-isomerase [PMID 12231873]. The biosynthesis of cis-zeatin is described in cis-zeatin biosynthesis. Multiple routes have been proposed for the biosynthesis of trans-zeatin. One pathway is described here. A second, tRNA pathway has been proposed based on the discovery that some tRNA molecules contain an isopentenyl adenosine (iPA) residue at the site adjacent to the anticodon [PMID 402938]. The modification is catalyzed by an enzyme that has been identified in various organisms including Escherichia coli [PMID 4346747], Saccharomyces cerevisiae [PMID 4311031], Lactobacillus acidophilus [PMID 809333], Homo sapiens [PMID 11111046] and Zea mays [PMID 342386]. About This Pathway The pathway thought to produce the majority of de novo cytokinins utilizes dimethylallyl diphosphate and AMP, ADP or ATP as substrates, and proceeds via the intermediate N6-(Δ2-isopentenyl)-adenosine 5'-monophosphate. The isopentenyl group of dimethylallyl diphosphate is transferred to the N6 of AMP, ADP or ATP, resulting in the production of N6-(Δ2-isopentenyl)-adenosine 5'-monophosphate, N6-(Δ2-isopentenyl)-adenosine 5'-diphosphate and N6-(Δ2-isopentenyl)-adenosine 5'-triphosphate, respectively. These reactions are catalyzed by a single enzyme, adenylate isopentenyltransferase. In Arabidopsis thaliana seven IPT genes have been identified [PMID 11313355, 11479373, 12734720]. It has been shown that an enzyme encoded by the LOG gene removes the phosphoribosyl group from N6-(Δ2-isopentenyl)-adenosine 5'-monophosphate, producing N6-dimethylallyladenine, which can be converted to the active trans-zeatin by a single hydroxylation reaction [PMID 17287810]. In addition, another hydroxylase in known to act on N6-(Δ2-isopentenyl)-adenosine 5'-monophosphate, N6-(Δ2-isopentenyl)-adenosine 5'-diphosphate and N6-(Δ2-isopentenyl)-adenosine 5'-triphosphate, converting them to trans-zeatin ribosides [PMID 15280363]. Following the removal of the phosphate groups from the di- and tri-phosphate forms, the product, trans-zeatin riboside monophosphate, is converted to the active form by the LOG-encoded phosphoribohydrolase [PMID 17287810]. Two possible sources exist for the prenyl group: the mevalonate pathway (MVA) and the methylerythritol phosphate pathway (MEP). In Arabidopsis thaliana, the plastidic MEP pathway is at the origin of the trans-zeatin species, whereas the cis-zeatin derivatives use the cytosolic MVA pathway [PMID 14726522].
